A KEGG organism pathway
Organism: Patella vulgata (common limpet) (Eukaryotes > Animals > other Protostomes > Mollusks)
The steps and any description are KEGG's general ones. This genome's genes are matched to them by orthology.
Only part of this genome's gene assignments is listed here.

Genes
* 126818237: RuvB-like protein 1 [K04499; EC 5.6.2.4]
* 126831474: ubiquitin carboxyl-terminal hydrolase L5 [K05610; EC 3.4.19.12]
* 126808882: actin, adductor muscle [K05692]
* 126819441: actin, cytoplasmic-like [K05692]
* 126818447: histone deacetylase 1/2 [K06067; EC 3.5.1.98]
* 126831716: transformation/transcription domain-associated protein [K08874]
* 126821614: transcription factor YY [K09201]
* 126810557: histone-binding protein RBBP4 [K10752]
* 126821121: histone acetyltransferase HTATIP [K11304; EC 2.3.1.48]
* 126828670: inhibitor of growth protein 3 [K11319]
* 126825586: E1A-binding protein p400 [K11320; EC 5.6.2.-]
* 126822287: enhancer of polycomb-like protein [K11322]
* 126818264: DNA methyltransferase 1-associated protein 1 [K11324]
* 126817710: mortality factor 4-like protein 1 [K11339]
* 126823907: YEATS domain-containing protein 4 [K11341]
* 130012363: MRG-binding protein [K11343]
* 126810910: chromatin modification-related protein EAF6 [K11344]
* 126817273: methyl-CpG-binding domain protein 2 [K11590]
* 126828774: chromodomain-helicase-DNA-binding protein 4 [K11643; EC 5.6.2.-]
* 126818384: SWI/SNF-related matrix-associated actin-dependent regulator of chromatin subfamily A member 2/4 [K11647; EC 5.6.2.-]
* 126823750: SWI/SNF-related matrix-associated actin-dependent regulator of chromatin subfamily B member 1 [K11648]
* 126821379: SWI/SNF-related matrix-associated actin-dependent regulator of chromatin subfamily C [K11649]
* 126831530: SWI/SNF-related matrix-associated actin-dependent regulator of chromatin subfamily D [K11650]
* 126815027: SWI/SNF-related matrix-associated actin-dependent regulator of chromatin subfamily E member 1 [K11651]
* 126824057: actin-like protein 6B [K11652]
* 126830912: SWI/SNF-related matrix-associated actin-dependent regulator of chromatin subfamily A member 5 [K11654; EC 5.6.2.-]
* 126821799: bromodomain adjacent to zinc finger domain protein 1A [K11655]
* 126822693: chromatin accessibility complex protein 1 [K11656]
* 126824710: bromodomain adjacent to zinc finger domain protein 1B [K11658]
* 126820371: metastasis-associated protein MTA [K11660]
* 126809703: actin-related protein 6 [K11662]
* 126807861: zinc finger HIT domain-containing protein 1 [K11663]
* 126815390: vacuolar protein sorting-associated protein 72 [K11664]
* 126821108: chromatin-remodeling ATPase INO80 [K11665; EC 5.6.2.-]
* 126824088: INO80 complex subunit B [K11666]
* 126831523: INO80 complex subunit C [K11667]
* 126824847: INO80 complex subunit E [K11669]
* 126829669: actin-related protein 5 [K11672]
* 126826921: actin-related protein 8 [K11673]
* 126831719: microspherule protein 1 [K11674]
* 126815059: bromodomain-containing protein 7 [K11723]
* 126828849: protein polybromo-1 [K11757]
* 126810753: zinc finger protein ubi-d4 [K13196]
* 126817375: transcriptional repressor p66 [K23194]
* 126813172: chromatin complexes subunit BAP18 [K23406]
* 126823390: B-cell CLL/lymphoma 7 protein [K25605]

This pathway is ATP-dependent chromatin remodeling - Patella vulgata (common limpet).
KEGG pathway pvul03082
Class: Genetic Information Processing > Chromosome
